# Oxidative phosphorylation - Beutenbergia cavernae
KEGG pathway bcv00190
Organism: Beutenbergia cavernae (Prokaryotes > Bacteria > Actinomycetota > Beutenbergia)
Derived from the reference map by orthology, which does not show that the pathway is active here.
Class: Metabolism > Energy metabolism

Reactions
- Succinate + Quinone => Fumarate + Hydroquinone. Quinone + Succinate <=> Hydroquinone + Fumarate (R02164, EC 1.3.5.1). Catalysed by succinate dehydrogenase flavoprotein subunit: Bcav_2952, Bcav_3565; succinate dehydrogenase iron-sulfur subunit: Bcav_2953, Bcav_3564; succinate dehydrogenase cytochrome b subunit: Bcav_2950; succinate dehydrogenase membrane anchor subunit: Bcav_2951.
- Ubiquinone + NADH + H+ => Ubiquinol + NAD+. Ubiquinone + NADH + H+ + 4 H+ <=> Ubiquinol + NAD+ + 4 H+ (R11945, EC 7.1.1.2). Catalysed by NADH-quinone oxidoreductase subunit A: Bcav_3229; NADH-quinone oxidoreductase subunit B: Bcav_3228; NADH-quinone oxidoreductase subunit C: Bcav_3227; NADH-quinone oxidoreductase subunit D: Bcav_3226; NADH-quinone oxidoreductase subunit E: Bcav_3225; NADH-quinone oxidoreductase subunit F: Bcav_3224; NADH-quinone oxidoreductase subunit G: Bcav_3223; NADH-quinone oxidoreductase subunit H: Bcav_3222; NADH-quinone oxidoreductase subunit I: Bcav_3221; NADH-quinone oxidoreductase subunit J: Bcav_3220; NADH-quinone oxidoreductase subunit K: Bcav_3219; NADH-quinone oxidoreductase subunit L: Bcav_3218; NADH-quinone oxidoreductase subunit M: Bcav_3217; NADH-quinone oxidoreductase subunit N: Bcav_3216.

Other genes on the map
- Bcav_0696: Inorganic diphosphatase [K01507; EC 3.6.1.1]
- Bcav_1029: NADH dehydrogenase [K03885; EC 1.6.5.9]
- Bcav_1301: ATP synthase F0, A subunit [K02108]
- Bcav_1302: ATP synthase F0, C subunit [K02110]
- Bcav_1303: ATP synthase F0, B subunit [K02109]
- Bcav_1304: ATP synthase F1, delta subunit [K02113]
- Bcav_1305: ATP synthase F1, alpha subunit [K02111; EC 7.1.2.2, 7.2.2.1]
- Bcav_1306: ATP synthase F1, gamma subunit [K02115]
- Bcav_1307: ATP synthase F1, beta subunit [K02112; EC 7.1.2.2, 7.2.2.1]
- Bcav_1308: H+transporting two-sector ATPase delta/epsilon subunit [K02114]
- Bcav_1616: cytochrome d ubiquinol oxidase, subunit II [K00426; EC 7.1.1.7]
- Bcav_1617: cytochrome bd ubiquinol oxidase subunit I [K00425; EC 7.1.1.7]
- Bcav_1885: cytochrome c oxidase, subunit II [K02275; EC 7.1.1.9]
- Bcav_1886: cytochrome c oxidase, subunit I [K02274; EC 7.1.1.9]
- Bcav_1887: putative integral membrane protein [K27109; EC 7.1.1.9]
- Bcav_1889: Cytochrome b/b6 domain protein [K03891; EC 7.1.1.8]
- Bcav_1890: Rieske (2Fe-2S) domain protein [K03890; EC 7.1.1.8]
- Bcav_1891: cytochrome c class I [K03889; EC 7.1.1.8]
- Bcav_1892: cytochrome c oxidase subunit III [K02276; EC 7.1.1.9]
- Bcav_2138: NADH dehydrogenase [K03885; EC 1.6.5.9]
- Bcav_2160: protoheme IX farnesyltransferase [K02257; EC 2.5.1.141]
- Bcav_2347: cytochrome oxidase assembly [K02259; EC 1.17.99.9]
- Bcav_3428: Polyphosphate kinase [K00937; EC 2.7.4.1]
- Bcav_3526: FAD-dependent pyridine nucleotide-disulphide oxidoreductase [K03885; EC 1.6.5.9]

Compounds on the reference map, across all species
H2O; ATP; NAD+; NADH; Oxygen; ADP; Orthophosphate; Diphosphate; Succinate; H+; Fumarate; Triphosphate

Modules complete in this genome
- NADH:quinone oxidoreductase, prokaryotes (M00144)
- Succinate dehydrogenase, prokaryotes (M00149)
- Cytochrome bc1 complex respiratory unit (M00151)
- Cytochrome c oxidase, prokaryotes (M00155)
- F-type ATPase, prokaryotes and chloroplasts (M00157)
